A KEGG organism pathway
Organism: Chlorobium limicola (Prokaryotes > Bacteria > Chlorobiota > Chlorobium)
The steps and any description are KEGG's general ones. This genome's genes are matched to them by orthology.

[Reaction sequence 1]
Step 1: Glycine + Lipoylprotein <=> [Protein]-S8-aminomethyldihydrolipoyllysine + CO2 (R03425, EC 1.4.4.2). Catalysed by glycine cleavage system P protein (glycine dehydrogenase) subunit 1: Clim_0621; glycine cleavage system P protein (glycine dehydrogenase) subunit 2: Clim_0163.
Step 2: [Protein]-S8-aminomethyldihydrolipoyllysine + Tetrahydrofolate <=> Dihydrolipoylprotein + 5,10-Methylenetetrahydrofolate + Ammonia (R04125, EC 2.1.2.10). Catalysed by glycine cleavage system T protein (aminomethyltransferase): Clim_0417.
Step 3: Dihydrolipoylprotein <=> Lipoylprotein. Dihydrolipoylprotein + NAD+ <=> Lipoylprotein + NADH + H+ (R03815, EC 1.8.1.4). Catalysed by dihydrolipoyl dehydrogenase: Clim_1379, Clim_1494.
Step 4: From the substrate of step 2: Glycine + Tetrahydrofolate => Ammonia + 5,10-Methylenetetrahydrofolate. Glycine + Tetrahydrofolate + NAD+ <=> 5,10-Methylenetetrahydrofolate + Ammonia + CO2 + NADH + H+ (R01221, EC 1.4.1.27). Catalysed by glycine cleavage system P protein (glycine dehydrogenase) subunit 1: Clim_0621; glycine cleavage system P protein (glycine dehydrogenase) subunit 2: Clim_0163; dihydrolipoyl dehydrogenase: Clim_1379, Clim_1494; glycine cleavage system T protein (aminomethyltransferase): Clim_0417; glycine cleavage system H protein: Clim_0620.

[Reaction sequence 2 (genes listed for only part of it)]
Step 1: Octanoyl-[acp] => [Lipoyl-carrier protein E2]-N6-octanoyl-L-lysine. Reaction R12427. No gene is listed for this step.
Step 2: [Lipoyl-carrier protein E2]-N6-octanoyl-L-lysine => Enzyme N6-(dihydrolipoyl)lysine. [Lipoyl-carrier protein E2]-N6-octanoyl-L-lysine + [Fe-S] cluster scaffold protein carrying a [4Fe-4S]2+ cluster + 2 S-Adenosyl-L-methionine + 2 Reduced [2Fe-2S] ferredoxin + 8 H+ <=> Enzyme N6-(dihydrolipoyl)lysine + [Fe-S] cluster scaffold protein + 2 Hydrogen sulfide + 4 Fe2+ + 2 L-Methionine + 2 5'-Deoxyadenosine + 2 Oxidized [2Fe-2S] ferredoxin (R12423, EC 2.8.1.8). Catalysed by lipoyl synthase: Clim_1213.
Step 3: From the substrate of step 1: Octanoyl-[acp] => [Glycine cleavage system H]-N6-octanoyl-L-lysine. Octanoyl-[acp] + Glycine cleavage system H <=> [Glycine cleavage system H]-N6-octanoyl-L-lysine + Acyl-carrier protein (R12428, EC 2.3.1.181). Catalysed by lipoyl(octanoyl) transferase: Clim_1527.
Step 4: [Glycine cleavage system H]-N6-octanoyl-L-lysine => Dihydrolipoylprotein. [Glycine cleavage system H]-N6-octanoyl-L-lysine + [Fe-S] cluster scaffold protein carrying a [4Fe-4S]2+ cluster + 2 S-Adenosyl-L-methionine + 2 Reduced [2Fe-2S] ferredoxin + 8 H+ <=> Dihydrolipoylprotein + [Fe-S] cluster scaffold protein + 2 Hydrogen sulfide + 4 Fe2+ + 2 L-Methionine + 2 5'-Deoxyadenosine + 2 Oxidized [2Fe-2S] ferredoxin (R12424, EC 2.8.1.8). Catalysed by lipoyl synthase: Clim_1213.

[Further reactions]
  Enzyme N6-(dihydrolipoyl)lysine <=> Enzyme N6-(lipoyl)lysine. Enzyme N6-(dihydrolipoyl)lysine + NAD+ <=> Enzyme N6-(lipoyl)lysine + NADH + H+ (R07618, EC 1.8.1.4). Catalysed by dihydrolipoyl dehydrogenase: Clim_1379, Clim_1494.
  2-Oxoglutarate + Thiamin diphosphate => 3-Carboxy-1-hydroxypropyl-ThPP. 2-Oxoglutarate + Thiamin diphosphate <=> 3-Carboxy-1-hydroxypropyl-ThPP + CO2 (R00621, EC 1.2.4.2). Catalysed by 2-oxoglutarate dehydrogenase E1 component: Clim_1377.
  3-Carboxy-1-hydroxypropyl-ThPP + Enzyme N6-(lipoyl)lysine <=> [Dihydrolipoyllysine-residue succinyltransferase] S-succinyldihydrolipoyllysine + Thiamin diphosphate (R03316, EC 1.2.4.2). Catalysed by 2-oxoglutarate dehydrogenase E1 component: Clim_1377.
  [Dihydrolipoyllysine-residue succinyltransferase] S-glutaryldihydrolipoyllysine => Enzyme N6-(dihydrolipoyl)lysine + Glutaryl-CoA. Glutaryl-CoA + Enzyme N6-(dihydrolipoyl)lysine <=> CoA + [Dihydrolipoyllysine-residue succinyltransferase] S-glutaryldihydrolipoyllysine (R02571, EC 2.3.1.61). Catalysed by 2-oxoglutarate dehydrogenase E2 component (dihydrolipoamide succinyltransferase): Clim_1378.
  [Dihydrolipoyllysine-residue succinyltransferase] S-succinyldihydrolipoyllysine => Succinyl-CoA + Enzyme N6-(dihydrolipoyl)lysine. Succinyl-CoA + Enzyme N6-(dihydrolipoyl)lysine <=> CoA + [Dihydrolipoyllysine-residue succinyltransferase] S-succinyldihydrolipoyllysine (R02570, EC 2.3.1.61). Catalysed by 2-oxoglutarate dehydrogenase E2 component (dihydrolipoamide succinyltransferase): Clim_1378.

The pathway described above: Lipoic acid metabolism - Chlorobium limicola
KEGG pathway cli00785
Class: Metabolism > Metabolism of cofactors and vitamins

[Modules complete in this genome]
  Glycine cleavage system (M00621)
  Pyruvate oxidation, pyruvate => acetyl-CoA (M00307)
